Organism: Homo sapiens

Components:
- APOC3 (Apolipoprotein C-III, UniProt P02656)
- CHRNE (Acetylcholine receptor subunit epsilon, UniProt Q04844)
- TMEM259 (Membralin, UniProt Q4ZIN3)
- TMUB2 (Transmembrane and ubiquitin-like domain-containing protein 2, UniProt Q71RG4)

hu.MAP: huMAP3_10004.1
Evidence: machine learning method evidence used in automatic assertion (ECO:0008004)

Complex: Predicted complex APOC3-CHRNE-TMEM259-TMUB2
Complex Portal accession: CPX-11713